Organism: Coffea canephora
Source: MapMan bin assignment (PLAZA 5.0)

Genes assigned to this bin (1):
- Cc01_g13940

MapMan bin: Protein homeostasis > proteolysis > metallopeptidase activities > FtsH endopeptidase activities > FtsH plastidial protease complexes > component FtsH7/9
Identifier: 19.4.5.8.2.2
Parent bin: Protein homeostasis > proteolysis > metallopeptidase activities > FtsH endopeptidase activities > FtsH plastidial protease complexes
